Pathway: Mannose type O-glycan biosynthesis - Halyomorpha halys (brown marmorated stink bug)
KEGG pathway hhal00515
Organism: Halyomorpha halys (brown marmorated stink bug) (Eukaryotes > Animals > Insects > other Insecta)
Genes are placed on KEGG's reference pathway by orthology. The organism may not use every step.
Class: Metabolism > Glycan biosynthesis and metabolism

## O-glycan biosynthesis, mannose type (core M3) (module M00872, partly present)
(1) Dolichyl phosphate D-mannose + [Protein]-L-serine => (Man)1 (Ser/Thr)1. Dolichyl phosphate D-mannose + [Protein]-L-serine <=> Dolichyl phosphate + G13027 (R07620, EC 2.4.1.109). Catalysed by dolichyl-phosphate-mannose-protein mannosyltransferase: twisted (106682598), rt (106683693).
(2) (Man)1 (Ser/Thr)1 => (GlcNAc)1 (Man)1 (Ser/Thr)1. UDP-N-acetyl-D-glucosamine + G13027 <=> UDP + G13087 (R11407, EC 2.4.1.312). Catalysed by protein O-mannose beta-1,4-N-acetylglucosaminyltransferase: 106682054.
(3) (GlcNAc)1 (Man)1 (Ser/Thr)1 => O-mannose core M3. G13087 + UDP-N-acetyl-D-galactosamine <=> O-mannose core M3 + UDP (R12292, EC 2.4.1.313). Catalysed by beta-1,3-N-acetylgalactosaminyltransferase 2: 106689487.
(4) O-mannose core M3 => Phospho-core M3. Reaction R12293. No gene is listed for this step.
(5) New starting compound: CTP + D-Ribitol 5-phosphate => CDP-ribitol. CTP + D-Ribitol 5-phosphate <=> Diphosphate + CDP-ribitol (R02921, EC 2.7.7.40). Catalysed by D-ribitol-5-phosphate cytidylyltransferase: 106680924.
(6) CDP-ribitol + Phospho-core M3 => (GalNAc)1 (GlcNAc)1 (Man)1 (Rib-ol)1 (P)2 (Ser/Thr)1. Phospho-core M3 + CDP-ribitol <=> G13093 + CMP (R12294, EC 2.7.8.-). Catalysed by fukutin: 106677946.
(7) (GalNAc)1 (GlcNAc)1 (Man)1 (Rib-ol)1 (P)2 (Ser/Thr)1 => (GalNAc)1 (GlcNAc)1 (Man)1 (Rib-ol)2 (P)3 (Ser/Thr)1. G13093 + CDP-ribitol <=> G13094 + CMP (R12295, EC 2.7.8.-). Catalysed by fukutin-related protein: 106679683.
(8) (GalNAc)1 (GlcNAc)1 (Man)1 (Rib-ol)2 (P)3 (Ser/Thr)1 => (GalNAc)1 (GlcNAc)1 (Man)1 (Rib-ol)2 (Xyl)1 (P)3 (Ser/Thr)1. UDP-D-xylose + G13094 <=> UDP + G13095 (R12244, EC 2.4.2.61). Catalysed by alpha-dystroglycan beta1,4-xylosyltransferase: 106678765.
(9) (GalNAc)1 (GlcNAc)1 (Man)1 (Rib-ol)2 (Xyl)1 (P)3 (Ser/Thr)1 => (GalNAc)1 (GlcA)1 (GlcNAc)1 (Man)1 (Rib-ol)2 (Xyl)1 (P)3 (Ser/Thr)1. G13095 + UDP-D-glucuronate <=> G13096 + UDP (R12296, EC 2.4.1.-). Catalysed by beta-1,4-glucuronyltransferase 1: 106679687.
(10) (GalNAc)1 (GlcA)1 (GlcNAc)1 (Man)1 (Rib-ol)2 (Xyl)1 (P)3 (Ser/Thr)1 => (GalNAc)1 (GlcA)1 (GlcNAc)1 (Man)1 (Rib-ol)2 (Xyl)2 (P)3 (Ser/Thr)1. G13096 + UDP-D-xylose <=> G13097 + UDP (R12297, EC 2.4.2.-). Catalysed by glycosyltransferase-like protein LARGE: 106688290.
(11) (GalNAc)1 (GlcA)1 (GlcNAc)1 (Man)1 (Rib-ol)2 (Xyl)2 (P)3 (Ser/Thr)1 => (GalNAc)1 (GlcA)2 (GlcNAc)1 (Man)1 (Rib-ol)2 (Xyl)2 (P)3 (Ser/Thr)1. G13097 + UDP-D-glucuronate <=> G13098 + UDP (R12298, EC 2.4.1.-). Catalysed by glycosyltransferase-like protein LARGE: 106688290.

## Further reactions
- (Man)1 (Ser/Thr)1 => (GlcNAc)1 (Man)1 (Ser/Thr)1. UDP-N-acetyl-D-glucosamine + G13027 <=> UDP + G13026 (R07619, EC 2.4.1.-). Catalysed by beta-1,2-N-acetylglucosaminyltransferase: 106688745.
